L-lysine biosynthesis via DAP pathway in Alistipes dispar

Class: Amino-acid biosynthesis. Proteins placed by automatic annotation (unreviewed entries).

Sub-pathway: (S)-tetrahydrodipicolinate from L-aspartate
Step 1 of 4: aspartate kinase (EC 2.7.2.4). Genes: lysC (A5CPEGH6_16170, A0A4Y1X3B9)
  L-aspartate + ATP = 4-phospho-L-aspartate + ADP [RHEA:23776]
Step 2 of 4: aspartate-semialdehyde dehydrogenase (EC 1.2.1.11). Genes: asd (A5CPEGH6_16230, A0A4Y1X1S9)
  L-aspartate 4-semialdehyde + phosphate + NADP(+) = 4-phospho-L-aspartate + NADPH + H(+) [RHEA:24284]
Step 3 of 4: 4-hydroxy-tetrahydrodipicolinate synthase (EC 4.3.3.7). Genes: dapA (A5CPEGH6_20010, A0A4Y1X227)
  L-aspartate 4-semialdehyde + pyruvate = (2S,4S)-4-hydroxy-2,3,4,5-tetrahydrodipicolinate + H2O + H(+) [RHEA:34171]
Step 4 of 4: 4-hydroxy-tetrahydrodipicolinate reductase (EC 1.17.1.8). Genes: dapB (A5CPEGH6_24060, A0A4Y1X615)
  (S)-2,3,4,5-tetrahydrodipicolinate + NADP(+) + H2O = (2S,4S)-4-hydroxy-2,3,4,5-tetrahydrodipicolinate + NADPH + H(+) [RHEA:35331]
  (S)-2,3,4,5-tetrahydrodipicolinate + NAD(+) + H2O = (2S,4S)-4-hydroxy-2,3,4,5-tetrahydrodipicolinate + NADH + H(+) [RHEA:35323]

Sub-pathway: DL-2,6-diaminopimelate from LL-2,6-diaminopimelate
Step 1 of 1: diaminopimelate epimerase (EC 5.1.1.7). Genes: dapF (A5CPEGH6_08740, A0A4Y1X154)
  (2S,6S)-2,6-diaminopimelate = meso-2,6-diaminopimelate [RHEA:15393]

Sub-pathway: L-lysine from DL-2,6-diaminopimelate
Step 1 of 1: diaminopimelate decarboxylase (EC 4.1.1.20). Genes: lysA (A5CPEGH6_22570, A0A4Y1X560)
  meso-2,6-diaminopimelate + H(+) = L-lysine + CO2 [RHEA:15101]
